A KEGG organism pathway
Organism: Segatella oris (Prokaryotes > Bacteria > Bacteroidota > Segatella)
Genes are placed on KEGG's reference pathway by orthology. The organism may not use every step.

## Genes
  wecA (NCTC13071_00332): Undecaprenyl-phosphate alpha-N-acetylglucosaminyl 1-phosphate transferase [K02851; EC 2.7.8.33, 2.7.8.35]

This pathway is O-Antigen repeat unit biosynthesis - Segatella oris.
KEGG pathway poc00542
Class: Metabolism > Glycan biosynthesis and metabolism

O-antigen is a repetitive glycan polymer synthesized as the most variable part in the lipopolysaccharide (LPS) biosynthesis (map00541). Structural diversity of O-antigen repeat units results from genetic diversity as summarized here for completely sequenced Escherichia coli genomes, many of which are for pathogenic strains.
